1-deoxy-D-xylulose 5-phosphate biosynthesis in Cylindrospermopsis curvispora GIHE-G1

Class: Metabolic intermediate biosynthesis. Proteins placed by automatic annotation (unreviewed entries).

Sub-pathway: 1-deoxy-D-xylulose 5-phosphate from D-glyceraldehyde 3-phosphate and pyruvate
Step 1 of 1: 1-deoxy-D-xylulose-5-phosphate synthase (EC 2.2.1.7). Genes: dxs (IAR63_15655, A0A7H0EZN6)
  D-glyceraldehyde 3-phosphate + pyruvate + H(+) = 1-deoxy-D-xylulose 5-phosphate + CO2 [RHEA:12605]
